KDO(2)-lipid A biosynthesis in Nitratifractor salsuginis DSM 16511

Class: Glycolipid biosynthesis. Proteins placed by automatic annotation (unreviewed entries).

Other members. Genes: acpP (Nitsa_0523, E6X0S3)
